Carbohydrate-active enzymes of one genome, by CAZy family (locus or protein name [GenBank protein]).
Glycoside Hydrolases (GH) in 25 proteins; GlycosylTransferases (GT) in 26 proteins; Carbohydrate-Binding Modules (CBM) in 7 proteins

GH2
  ACFE32_08775 [XHJ28314.1]
GH8
  ACFE32_01875 [XHJ28894.1]
GH13
  ACFE32_01985 (GtfA) [XHJ28914.1]
  ACFE32_00555 [XHJ28645.1]
GH25
  ACFE32_04990 [XHJ29453.1]
  ACFE32_09625 (fragment) [XHJ28463.1]
  ACFE32_03735 [XHJ29224.1]
GH31
  ACFE32_05045 [XHJ29460.1]
GH36
  ACFE32_05710 [XHJ27759.1]
GH42
  ACFE32_04505 [XHJ29369.1]
GH53
  ACFE32_03085 (fragment) [XHJ29114.1]
  ACFE32_09640 [XHJ28465.1]
  ACFE32_03080 [XHJ29113.1]
GH65
  ACFE32_00675 [XHJ28669.1]
GH68
  ACFE32_05230 [XHJ27678.1]
GH70
  ACFE32_03045 [XHJ29107.1]
GH73
  ACFE32_02530 [XHJ29014.1]
  ACFE32_02900 [XHJ29085.1]
  ACFE32_02970 [XHJ29096.1]
  ACFE32_01065 [XHJ28742.1]
  ACFE32_03390 [XHJ29157.1]
GH73+CBM50+CBM50+CBM50+CBM50
  ACFE32_00835 [XHJ28699.1]
GH120
  ACFE32_09200 [XHJ28380.1]
GHnc
  ACFE32_03645 [XHJ29206.1]
  ACFE32_03655 [XHJ29208.1]
GT2
  ACFE32_01870 [XHJ28893.1]
  ACFE32_02980 [XHJ29098.1]
  ACFE32_02865 [XHJ29078.1]
  ACFE32_08650 [XHJ28289.1]
GT4
  ACFE32_03875 (fragment) [XHJ29250.1]
  ACFE32_04775 [XHJ29417.1]
  ACFE32_00570 (Asp1) [XHJ28648.1]
  ACFE32_03145 [XHJ29474.1]
  ACFE32_02885 (WaaB) [XHJ29082.1]
  ACFE32_04780 [XHJ29418.1]
  ACFE32_03140 [XHJ29124.1]
  ACFE32_04635 (GtfA) [XHJ29393.1]
  ACFE32_04785 [XHJ29419.1]
  ACFE32_00565 [XHJ28647.1]
  ACFE32_03870 (fragment) [XHJ29249.1]
GT8
  ACFE32_04640 (GtfB) [XHJ29394.1]
  ACFE32_05575 [XHJ27733.1]
GT28
  ACFE32_07010 (MurG) [XHJ28006.1]
GT51
  ACFE32_03805 [XHJ29237.1]
  ACFE32_05660 [XHJ27749.1]
GT111
  ACFE32_02860 [XHJ29077.1]
GT113
  ACFE32_04605 [XHJ29387.1]
  ACFE32_02890 [XHJ29083.1]
GT119
  ACFE32_06760 [XHJ27958.1]
  ACFE32_07795 [XHJ28129.1]
GT125
  ACFE32_02910 [XHJ29087.1]
CBM50
  ACFE32_08085 [XHJ28182.1]
  ACFE32_03275 [XHJ29135.1]
  ACFE32_04085 [XHJ29291.1]
  ACFE32_03265 [XHJ29133.1]
  ACFE32_01035 [XHJ28736.1]
CBM50+CBM50
  ACFE32_06825 [XHJ27971.1]

This is Limosilactobacillus reuteri LDHa.